Cyanoamino acid metabolism in unclassified Clostridiales 5 (metagenomic species pangenome msp_0317)
Subsystem of Gut microbiome atlas model msp_0317, a genome-scale metabolic model of unclassified Clostridiales 5 (metagenomic species pangenome msp_0317). It holds 7 reactions.
The model file names no subsystems; reactions are grouped by the subsystem or pathway that their identifiers have in BiGG, VMH, KEGG or MetaCyc, so a group may be only a fragment of its pathway.

reaction | equation | compartment | EC | gene rule | PMID
rxn01377: gamma-Amino-gamma-cyanobutanoate aminohydrolase | NH3 + L-Glutamate => 2 H2O + H+ + 4-Amino-4-cyanobutanoic acid | cytosol | 3.5.5.1 | - | -
rxn02139: amygdalin beta-glucosidase | H2O + (R)-Amygdalin => D-Glucose + (R)-Prunasin | cytosol | 3.2.1.117 | - | -
rxn01860: (R)-Prunasin beta-D-glucohydrolase | H2O + (R)-Prunasin => D-Glucose + Mandelonitrile | cytosol | 3.2.1.118 | - | -
rxn02525: alpha-Aminopropiononitrile aminohydrolase | NH3 + Alanine => 2 H2O + H+ + alpha-Aminopropiononitrile | cytosol | 3.5.5.1 | - | -
rxn02791: (5-Glutamyl)-peptide:amino-acid 5-glutamyltransferase | L-Glutamate + L-3-Cyanoalanine <=> H2O + gamma-Glutamyl-beta-cyanoalanine | cytosol | 2.3.2.2 | - | -
rxn09519: nitrilase | NH3 + L-Alanine => 2 H2O + H+ + alpha-Aminopropiononitrile | cytosol | 3.5.5.1 | - | -
rxn14123: gamma-Glutamyl-beta-aminopropiononitrile amidohydrolase | L-Glutamate + 3-Aminopropiononitrile <=> H2O + gamma-Glutamyl-3-aminopropiononitrile | cytosol | 2.3.2.2 | - | -